L-proline biosynthesis in Rhizobium aethiopicum

Class: Amino-acid biosynthesis. Proteins placed by automatic annotation (unreviewed entries).

Sub-pathway: L-glutamate 5-semialdehyde from L-glutamate
Step 1 of 2: glutamate 5-kinase (EC 2.7.2.11). Genes: proB (GGD53_001244, A0A7W6Q738)
  L-glutamate + ATP = L-glutamyl 5-phosphate + ADP [RHEA:14877]
Step 2 of 2: glutamate-5-semialdehyde dehydrogenase (EC 1.2.1.41). Genes: proA (GGD53_001243, A0A7W6Q905)
  L-glutamate 5-semialdehyde + phosphate + NADP(+) = L-glutamyl 5-phosphate + NADPH + H(+) [RHEA:19541]

Sub-pathway: L-proline from L-glutamate 5-semialdehyde
Step 1 of 1: pyrroline-5-carboxylate reductase (EC 1.5.1.2). Genes: proC (GGD53_001045, A0A7W6ME93), proC (GGD53_006378, A0A7W6QEN1)
  L-proline + NADP(+) = (S)-1-pyrroline-5-carboxylate + NADPH + 2 H(+) [RHEA:14109]
  L-proline + NAD(+) = (S)-1-pyrroline-5-carboxylate + NADH + 2 H(+) [RHEA:14105]

Not placed at a step:
Other members. Genes: GGD53_001478 (A0A7W6MG97)
